Organism: Spirodela polyrhiza
Source: MapMan bin assignment (PLAZA 5.0)

Genes assigned to this bin (1):
- Spipo0G0075300

MapMan bin: Protein biosynthesis > organelle machinery > mitochondrial ribosome > small ribosomal subunit proteome > component mtRPS11
Identifier: 17.7.1.2.9
Parent bin: Protein biosynthesis > organelle machinery > mitochondrial ribosome > small ribosomal subunit proteome
